Dimethylallyl diphosphate biosynthesis in Magnaporthiopsis poae ATCC 64411

Class: Isoprenoid biosynthesis. Proteins placed by automatic annotation (unreviewed entries).

Sub-pathway: dimethylallyl diphosphate from isopentenyl diphosphate
Step 1 of 1: isopentenyl-diphosphate Delta-isomerase (EC 5.3.3.2). Genes: MAPG_00976 (A0A0C4DMG9)
  isopentenyl diphosphate = dimethylallyl diphosphate [RHEA:23284]
